Organism: Paecilomyces variotii. Proteins placed by automatic annotation (unreviewed entries).

Other members. Genes: C8Q69DRAFT_471469 (A0A443HSN2), C8Q69DRAFT_159657 (A0A443I202), C8Q69DRAFT_22261 (A0A443I5H6)

Pathway: cellulose degradation (glycan metabolism) in Paecilomyces variotii.
